Pathway: beta-Lactam resistance - Borrelia nietonii
KEGG pathway bny01501
Organism: Borrelia nietonii (Prokaryotes > Bacteria > Spirochaetota > Borrelia)
Genes are placed on KEGG's reference pathway by orthology. The organism may not use every step.
Class: Human Diseases > Drug resistance: antimicrobial

The beta-lactam antibiotics are the most widely used group of antibiotics, which exert their effect by interfering with the structural crosslinking of peptidoglycans in bacterial cell walls. Over the past decades, a rapid increase in the number of beta-lactam-resistant clinical isolates is observed. Bacterial resistance to beta-lactam antibiotics can be achieved by any of the following strategies: producing inactivating enzymes called beta-lactamases, altering the beta-lactam targets of penicillin-binding proteins (PBPs), reducing transport of beta-lactams into the periplasmic space via changes in porins, and using the mechanisms for exclusion of beta-lactams by way of efflux pumps. Resistance may result from intrinsic properties of organisms, through gene mutations, and through plasmid- and transposon-specified genes.

## Interactions and regulation (reference wiring, genes placed by orthology)
- Key: -> activation, -| inhibition, => induced expression, =| repressed expression, --- binding, -+- dissociation, ..> indirect effect, -/- lost interaction, ... state change.
- beta-Lactam antibiotics -| bhYOR_000739 [mrcA]; mrdA; bhYOR_000134 [ftsI]
- beta-Lactam antibiotics -> bhYOR_000324 [oppA] group (bhYOR_000324 [oppA], bhYOR_000325 [oppA], bhYOR_000861 [oppA], bhYOR_000326 [oppB], bhYOR_000327 [oppC], bhYOR_000328 [oppD], bhYOR_000329 [oppF]) (indirect effect)
- bhYOR_000324 [oppA] group -> bhYOR_000623 [nagZ]/bhYOR_000002 [nagZ] (indirect effect)

## Genes
- bhYOR_000623: glycoside hydrolase family 3 protein [K01207; EC 3.2.1.52]
- bhYOR_000002: glycoside hydrolase family 3 protein [K01207; EC 3.2.1.52]
- bhYOR_000324: peptide ABC transporter substrate-binding protein [K15580]
- bhYOR_000325: peptide ABC transporter substrate-binding protein [K15580]
- bhYOR_000861: peptide ABC transporter substrate-binding protein [K15580]
- bhYOR_000326: ABC transporter permease [K15581]
- bhYOR_000327: ABC transporter permease [K15582]
- bhYOR_000328: ABC transporter ATP-binding protein [K15583]
- bhYOR_000329: ABC transporter ATP-binding protein [K10823]
- bhYOR_000739: PBP1A family penicillin-binding protein [K05366; EC 2.4.99.28, 3.4.16.4]
- mrdA (bhYOR_000725): penicillin-binding protein 2 [K05515; EC 3.4.16.4]
- bhYOR_000134: transpeptidase family protein [K03587; EC 3.4.16.4]
